Organism: Allobosea thiooxidans. Proteins placed by automatic annotation (unreviewed entries).

Sub-pathway: 2-hydroxy-3-oxosuccinate from L-tartrate
Step 1 of 1: tartrate dehydrogenase (EC 1.1.1.93); tartrate decarboxylase (EC 4.1.1.73); D-malate dehydrogenase (decarboxylating) (EC 1.1.1.83). Genes: ARD30_25730 (A0A0Q3KT55)
  (2R,3R)-tartrate + NAD(+) = 2-hydroxy-3-oxosuccinate + NADH + H(+) [RHEA:15209]
  (2R,3R)-tartrate + H(+) = (R)-glycerate + CO2 [RHEA:13317]
  (R)-malate + NAD(+) = pyruvate + CO2 + NADH [RHEA:18365]
  (2R,3S)-tartrate + NAD(+) = 2-hydroxy-3-oxosuccinate + NADH + H(+) [RHEA:16457]
  tartrate + NAD(+) = 2-hydroxy-3-oxosuccinate + NADH + H(+) [RHEA:18853]

Pathway: tartrate degradation (carbohydrate acid metabolism) in Allobosea thiooxidans.
